A KEGG organism pathway
Organism: Enterococcus sp. SB12 (Prokaryotes > Bacteria > Bacilli > Enterococcus)
Derived from the reference map by orthology, which does not show that the pathway is active here.
Only part of this genome's gene assignments is listed here.

[Reaction sequence 1]
1) D-Glucose 1-phosphate => dTDP-glucose. dTTP + D-Glucose 1-phosphate <=> Diphosphate + dTDP-glucose (R02328, EC 2.7.7.24). Catalysed by glucose-1-phosphate thymidylyltransferase: rfbA (RBL01_008825).
2) dTDP-glucose => dTDP-4-oxo-6-deoxy-D-glucose. dTDP-glucose <=> dTDP-4-oxo-6-deoxy-D-glucose + H2O (R06513, EC 4.2.1.46). Catalysed by dTDP-glucose 4,6-dehydratase: rfbB (RBL01_008815).
3) dTDP-4-oxo-6-deoxy-D-glucose <=> dTDP-4-dehydro-beta-L-rhamnose (R06514, EC 5.1.3.13). Catalysed by dTDP-4-dehydrorhamnose 3,5-epimerase: rfbC (RBL01_008820).
4) dTDP-4-dehydro-beta-L-rhamnose => dTDP-L-rhamnose. dTDP-L-rhamnose + NADP+ <=> dTDP-4-dehydro-beta-L-rhamnose + NADPH + H+ (R02777, EC 1.1.1.133). Catalysed by dTDP-4-dehydrorhamnose reductase: rfbD (RBL01_008810).

The pathway described above: Streptomycin biosynthesis - Enterococcus sp. SB12
KEGG pathway enq00521
Class: Metabolism > Biosynthesis of other secondary metabolites

[Modules complete in this genome]
* dTDP-L-Rha biosynthesis, Glc-1P => dTDP-L-Rha (M00793)
